Organism: Oryza sativa Indica Group
Source: PlantRegMap
Method: promoter scan with the factor's binding motif, no further support

Genes with the motif in their promoter (560):
BGIOSGA000309 BGIOSGA000310 BGIOSGA000401 BGIOSGA000480 BGIOSGA000532 BGIOSGA000690 BGIOSGA000718 BGIOSGA000752 BGIOSGA000856 BGIOSGA000882 BGIOSGA000934 BGIOSGA000958 BGIOSGA000992 BGIOSGA001048 BGIOSGA001110 BGIOSGA001116 BGIOSGA001181 BGIOSGA001261 BGIOSGA001266 BGIOSGA001460 BGIOSGA001461 BGIOSGA001515 BGIOSGA001666 BGIOSGA001902 BGIOSGA001966
BGIOSGA002136 BGIOSGA002226 BGIOSGA002231 BGIOSGA002419 BGIOSGA002478 BGIOSGA002528 BGIOSGA002659 BGIOSGA002699 BGIOSGA002829 BGIOSGA003109 BGIOSGA003299 BGIOSGA003302 BGIOSGA003303 BGIOSGA003318 BGIOSGA003412 BGIOSGA003421 BGIOSGA003548 BGIOSGA003771 BGIOSGA003881 BGIOSGA004153 BGIOSGA004310 BGIOSGA004530 BGIOSGA004738 BGIOSGA004782 BGIOSGA004815
BGIOSGA004818 BGIOSGA004863 BGIOSGA004940 BGIOSGA004979 BGIOSGA005116 BGIOSGA005220 BGIOSGA005291 BGIOSGA005324 BGIOSGA005338 BGIOSGA005405 BGIOSGA005457 BGIOSGA005630 BGIOSGA005646 BGIOSGA005816 BGIOSGA006173 BGIOSGA006282 BGIOSGA006306 BGIOSGA006351 BGIOSGA006365 BGIOSGA006393 BGIOSGA006405 BGIOSGA006516 BGIOSGA006548 BGIOSGA006554 BGIOSGA006619
BGIOSGA007002 BGIOSGA007010 BGIOSGA007167 BGIOSGA007327 BGIOSGA007340 BGIOSGA007543 BGIOSGA007686 BGIOSGA007722 BGIOSGA007785 BGIOSGA007865 BGIOSGA007927 BGIOSGA008000 BGIOSGA008001 BGIOSGA008028 BGIOSGA008039 BGIOSGA008199 BGIOSGA008233 BGIOSGA008275 BGIOSGA008398 BGIOSGA008504 BGIOSGA008544 BGIOSGA008833 BGIOSGA008868 BGIOSGA008918 BGIOSGA008945
BGIOSGA009014 BGIOSGA009015 BGIOSGA009095 BGIOSGA009099 BGIOSGA009113 BGIOSGA009127 BGIOSGA009251 BGIOSGA009307 BGIOSGA009580 BGIOSGA009600 BGIOSGA009685 BGIOSGA009757 BGIOSGA009898 BGIOSGA009957 BGIOSGA010084 BGIOSGA010142 BGIOSGA010314 BGIOSGA010363 BGIOSGA010413 BGIOSGA010455 BGIOSGA010459 BGIOSGA010469 BGIOSGA010470 BGIOSGA010608 BGIOSGA010624
BGIOSGA010697 BGIOSGA010775 BGIOSGA010824 BGIOSGA010925 BGIOSGA010975 BGIOSGA011013 BGIOSGA011057 BGIOSGA011139 BGIOSGA011168 BGIOSGA011384 BGIOSGA011478 BGIOSGA011481 BGIOSGA011530 BGIOSGA011549 BGIOSGA011567 BGIOSGA011581 BGIOSGA011624 BGIOSGA011643 BGIOSGA011653 BGIOSGA011740 BGIOSGA011755 BGIOSGA011780 BGIOSGA011799 BGIOSGA011844 BGIOSGA012049
BGIOSGA012100 BGIOSGA012321 BGIOSGA012407 BGIOSGA012478 BGIOSGA012547 BGIOSGA012626 BGIOSGA012737 BGIOSGA012750 BGIOSGA012822 BGIOSGA012877 BGIOSGA012916 BGIOSGA012924 BGIOSGA012946 BGIOSGA012999 BGIOSGA013020 BGIOSGA013057 BGIOSGA013104 BGIOSGA013216 BGIOSGA013264 BGIOSGA013270 BGIOSGA013274 BGIOSGA013328 BGIOSGA013340 BGIOSGA013359 BGIOSGA013401
BGIOSGA013415 BGIOSGA013516 BGIOSGA013621 BGIOSGA013785 BGIOSGA013875 BGIOSGA013878 BGIOSGA014005 BGIOSGA014085 BGIOSGA014403 BGIOSGA014619 BGIOSGA014676 BGIOSGA015052 BGIOSGA015142 BGIOSGA015264 BGIOSGA015314 BGIOSGA015347 BGIOSGA015415 BGIOSGA015534 BGIOSGA015566 BGIOSGA015581 BGIOSGA015638 BGIOSGA015733 BGIOSGA015776 BGIOSGA015845 BGIOSGA015846
BGIOSGA016145 BGIOSGA016227 BGIOSGA016372 BGIOSGA016373 BGIOSGA016384 BGIOSGA016392 BGIOSGA016483 BGIOSGA016608 BGIOSGA016641 BGIOSGA016702 BGIOSGA016780 BGIOSGA016847 BGIOSGA017017 BGIOSGA017119 BGIOSGA017125 BGIOSGA017181 BGIOSGA017226 BGIOSGA017261 BGIOSGA017262 BGIOSGA017411 BGIOSGA017479 BGIOSGA017543 BGIOSGA017568 BGIOSGA017754 BGIOSGA017840
BGIOSGA017888 BGIOSGA017970 BGIOSGA018221 BGIOSGA018225 BGIOSGA018264 BGIOSGA018304 BGIOSGA018390 BGIOSGA018401 BGIOSGA018429 BGIOSGA018464 BGIOSGA018579 BGIOSGA018620 BGIOSGA018649 BGIOSGA018691 BGIOSGA018755 BGIOSGA018808 BGIOSGA018851 BGIOSGA018880 BGIOSGA018881 BGIOSGA018894 BGIOSGA018915 BGIOSGA019013 BGIOSGA019037 BGIOSGA019078 BGIOSGA019158
BGIOSGA019187 BGIOSGA019291 BGIOSGA019323 BGIOSGA019326 BGIOSGA019373 BGIOSGA019479 BGIOSGA019551 BGIOSGA019749 BGIOSGA020063 BGIOSGA020129 BGIOSGA020137 BGIOSGA020273 BGIOSGA020304 BGIOSGA020381 BGIOSGA020428 BGIOSGA020574 BGIOSGA020817 BGIOSGA020879 BGIOSGA020880 BGIOSGA021035 BGIOSGA021237 BGIOSGA021261 BGIOSGA021386 BGIOSGA021461 BGIOSGA021545
BGIOSGA021720 BGIOSGA021826 BGIOSGA021834 BGIOSGA022034 BGIOSGA022036 BGIOSGA022123 BGIOSGA022188 BGIOSGA022196 BGIOSGA022301 BGIOSGA022302 BGIOSGA022385 BGIOSGA022393 BGIOSGA022574 BGIOSGA022576 BGIOSGA022704 BGIOSGA022783 BGIOSGA022858 BGIOSGA023124 BGIOSGA023137 BGIOSGA023469 BGIOSGA023643 BGIOSGA023655 BGIOSGA023693 BGIOSGA023719 BGIOSGA023780
BGIOSGA023812 BGIOSGA023814 BGIOSGA023972 BGIOSGA024117 BGIOSGA024205 BGIOSGA024238 BGIOSGA024320 BGIOSGA024321 BGIOSGA024616 BGIOSGA024621 BGIOSGA024677 BGIOSGA024778 BGIOSGA024794 BGIOSGA024819 BGIOSGA024839 BGIOSGA024949 BGIOSGA024966 BGIOSGA025017 BGIOSGA025061 BGIOSGA025084 BGIOSGA025121 BGIOSGA025179 BGIOSGA025194 BGIOSGA025243 BGIOSGA025257
BGIOSGA025313 BGIOSGA025400 BGIOSGA025417 BGIOSGA025421 BGIOSGA025515 BGIOSGA025543 BGIOSGA025587 BGIOSGA025649 BGIOSGA025653 BGIOSGA025688 BGIOSGA025704 BGIOSGA025802 BGIOSGA025824 BGIOSGA025864 BGIOSGA026006 BGIOSGA026066 BGIOSGA026095 BGIOSGA026107 BGIOSGA026215 BGIOSGA026223 BGIOSGA026227 BGIOSGA026342 BGIOSGA026369 BGIOSGA026413 BGIOSGA026493
BGIOSGA026528 BGIOSGA026654 BGIOSGA026658 BGIOSGA026662 BGIOSGA026698 BGIOSGA026701 BGIOSGA026745 BGIOSGA026794 BGIOSGA026828 BGIOSGA026875 BGIOSGA026896 BGIOSGA026970 BGIOSGA026991 BGIOSGA026999 BGIOSGA027004 BGIOSGA027032 BGIOSGA027214 BGIOSGA027245 BGIOSGA027263 BGIOSGA027581 BGIOSGA027670 BGIOSGA027696 BGIOSGA027798 BGIOSGA027799 BGIOSGA027898
BGIOSGA027924 BGIOSGA028311 BGIOSGA028409 BGIOSGA028426 BGIOSGA028633 BGIOSGA028856 BGIOSGA028863 BGIOSGA028982 BGIOSGA028991 BGIOSGA029074 BGIOSGA029085 BGIOSGA029135 BGIOSGA029309 BGIOSGA029338 BGIOSGA029474 BGIOSGA029517 BGIOSGA029564 BGIOSGA029664 BGIOSGA029726 BGIOSGA029741 BGIOSGA030105 BGIOSGA030116 BGIOSGA030487 BGIOSGA030529 BGIOSGA030574
BGIOSGA030617 BGIOSGA030775 BGIOSGA030841 BGIOSGA030974 BGIOSGA030975 BGIOSGA031012 BGIOSGA031045 BGIOSGA031053 BGIOSGA031194 BGIOSGA031258 BGIOSGA031304 BGIOSGA031378 BGIOSGA031403 BGIOSGA031589 BGIOSGA031592 BGIOSGA031602 BGIOSGA031631 BGIOSGA031637 BGIOSGA031639 BGIOSGA031659 BGIOSGA031672 BGIOSGA031775 BGIOSGA031879 BGIOSGA031970 BGIOSGA032017
BGIOSGA032147 BGIOSGA032148 BGIOSGA032194 BGIOSGA032215 BGIOSGA032296 BGIOSGA032369 BGIOSGA032370 BGIOSGA032406 BGIOSGA032447 BGIOSGA032469 BGIOSGA032491 BGIOSGA032494 BGIOSGA032502 BGIOSGA032568 BGIOSGA032698 BGIOSGA032856 BGIOSGA032937 BGIOSGA033013 BGIOSGA033030 BGIOSGA033032 BGIOSGA033060 BGIOSGA033090 BGIOSGA033185 BGIOSGA033200 BGIOSGA033293
BGIOSGA033333 BGIOSGA033520 BGIOSGA033594 BGIOSGA033599 BGIOSGA033640 BGIOSGA033641 BGIOSGA033809 BGIOSGA033945 BGIOSGA034001 BGIOSGA034029 BGIOSGA034060 BGIOSGA034163 BGIOSGA034221 BGIOSGA034279 BGIOSGA034330 BGIOSGA034492 BGIOSGA034573 BGIOSGA034574 BGIOSGA034656 BGIOSGA034709 BGIOSGA034744 BGIOSGA034747 BGIOSGA034787 BGIOSGA034816 BGIOSGA034837
BGIOSGA035038 BGIOSGA035292 BGIOSGA035412 BGIOSGA035533 BGIOSGA035603 BGIOSGA035811 BGIOSGA035856 BGIOSGA035857 BGIOSGA035903 BGIOSGA035905 BGIOSGA036083 BGIOSGA036197 BGIOSGA036282 BGIOSGA036478 BGIOSGA036519 BGIOSGA036536 BGIOSGA036594 BGIOSGA036608 BGIOSGA036646 BGIOSGA036671 BGIOSGA036735 BGIOSGA036758 BGIOSGA036777 BGIOSGA036852 BGIOSGA036921
BGIOSGA036950 BGIOSGA037032 BGIOSGA037096 BGIOSGA037155 BGIOSGA037165 BGIOSGA037244 BGIOSGA037440 BGIOSGA037487 BGIOSGA037611 BGIOSGA037694 BGIOSGA037717 BGIOSGA037718 BGIOSGA037735 BGIOSGA037809 BGIOSGA037817 BGIOSGA037885 BGIOSGA037908 BGIOSGA037918 BGIOSGA037922 BGIOSGA037941 BGIOSGA038086 BGIOSGA038088 BGIOSGA038097 BGIOSGA038117 BGIOSGA038135
BGIOSGA038204 BGIOSGA038419 BGIOSGA038423 BGIOSGA038531 BGIOSGA038586 BGIOSGA038650 BGIOSGA038675 BGIOSGA038714 BGIOSGA038787 BGIOSGA038789 BGIOSGA038791 BGIOSGA038889 BGIOSGA039160 BGIOSGA039161 BGIOSGA039173 BGIOSGA039198 BGIOSGA039221 BGIOSGA039223 BGIOSGA039350 BGIOSGA039377 BGIOSGA039723 BGIOSGA039750 BGIOSGA039798 BGIOSGA039821 BGIOSGA039822
BGIOSGA039847 BGIOSGA039861 BGIOSGA040182 BGIOSGA040378 BGIOSGA040392 BGIOSGA040547 BGIOSGA040575 BGIOSGA040635 BGIOSGA040700 BGIOSGA040706

Regulon: BGIOSGA020356 targets
